Phosphotransferase system (PTS) - Candidatus Tenderia electrophaga
KEGG pathway tee02060
Organism: Candidatus Tenderia electrophaga (Prokaryotes > Bacteria > other Gammaproteobacteria > Tenderia)
Derived from the reference map by orthology, which does not show that the pathway is active here.
Class: Environmental Information Processing > Membrane transport

The phosphoenolpyruvate (PEP)-dependent phosphotransferase system (PTS) is a major mechanism used by bacteria for uptake of carbohydrates, particularly hexoses, hexitols, and disaccharides, where the source of energy is from PEP. The PTS consists of two general components, enzyme I (EI) and histidine phosphocarrier protein (HPr), and of membrane-bound sugar specific permeases (enzymes II). Each enzyme II (EII) complex consists of one or two hydrophobic integral membrane domains (domains C and D) and two hydrophilic domains (domains A and B). EII complexes may exist as distinct proteins or as a single multidomain protein. The PTS catalyzes the uptake of carbohydrates and their conversion into their respective phosphoesters during transport. There are four successive phosphoryl transfers in the PTS. Initial autophosphorylation of EI, using PEP as a substrate, is followed by transfer of the phosphoryl group from EI to HPr. EIIA catalyzes the self-phosphoryl transfer from HPr after which the phosphoryl group is transferred to histidine or cysteine residues of EIIB. The sugar is transported through the membrane-bound EIIC and is phosphorylated by the appropriate sugar-specific EIIB.

[Interactions and regulation (reference wiring, genes placed by orthology)]
- Tel_00355 [ptsI] activates Tel_00350 [ptsH] by phosphorylation.
- Tel_00350 [ptsH] activates Tel_00345 [manXa] by phosphorylation.
- Tel_00345 [manXa] is linked to D-Mannose 6-phosphate (relation type not given).
- D-Mannose is linked to Tel_00345 [manXa] (relation type not given).
- Nitrogen is linked to Tel_00330 [ptsN] (relation type not given).

[Genes]
- Tel_00355: phosphoenolpyruvate-protein phosphotransferase [K08483; EC 2.7.3.9]
- Tel_00350: phosphocarrier protein HPr [K02784]
- Tel_00345: PTS fructose transporter subunit IIA [K02793; EC 2.7.1.191]
- Tel_03925: phosphoenolpyruvate-protein phosphotransferase [K08484; EC 2.7.3.9]
- Tel_00330: PTS sugar transporter subunit IIA [K02806; EC 2.7.1.-]

[Compounds on the reference map, across all species]
Pyruvate; D-Glucose; Ascorbate; Phosphoenolpyruvate; Sucrose; D-Glucose 6-phosphate; D-Fructose; D-Galactose; N-Acetyl-D-glucosamine; D-Mannose; Cellobiose; Maltose; Lactose; D-Mannose 6-phosphate; D-Glucosamine; D-Glucosamine 6-phosphate; D-Fructose 1,6-bisphosphate; N-Acetyl-D-glucosamine 6-phosphate; Mannitol; D-Mannitol 1-phosphate; alpha,alpha'-Trehalose 6-phosphate; Nitrogen; D-Sorbitol; alpha,alpha-Trehalose; D-Fructose 1-phosphate; Sorbitol 6-phosphate; D-Galactose 6-phosphate; N-Acetyl-D-galactosamine; Salicin; Sorbose; Chitobiose; Galactitol; D-Glucoside; D-Galactosamine; N-Acetylmuramate; Sorbose 1-phosphate; Maltose 6'-phosphate; 2-Amino-2-deoxy-D-gluconate; 6-Phospho-beta-D-glucosyl-(1,4)-D-glucose; Lactose 6'-phosphate; Arbutin; Arbutin 6-phosphate; Salicin 6-phosphate; Galactitol 1-phosphate; N-Acetyl-D-galactosamine 6-phosphate; D-Galactosamine 6-phosphate; 2-O-(alpha-D-Mannosyl)-D-glycerate; L-Ascorbate 6-phosphate; Fructoselysine; Fructoselysine 6-phosphate; Sucrose 6-phosphate; N-Acetylmuramic acid 6-phosphate; 2-O-(6-Phospho-alpha-mannosyl)-D-glycerate; D-Glucosaminate-6-phosphate; Glucoselysine; Glucoselysine-6-phosphate; N,N'-Diacetylchitobiose 6'-phosphate

[Related pathways]
- Fructose and mannose metabolism
